Pathway: Oxidative phosphorylation - Micropruina glycogenica
KEGG pathway mgg00190
Organism: Micropruina glycogenica (Prokaryotes > Bacteria > Actinomycetota > Micropruina)
The steps and any description are KEGG's general ones. This genome's genes are matched to them by orthology.
Class: Metabolism > Energy metabolism

Reactions:
  Succinate + Quinone => Fumarate + Hydroquinone. Quinone + Succinate <=> Hydroquinone + Fumarate (R02164, EC 1.3.5.1). Catalysed by succinate dehydrogenase flavoprotein subunit: sdhA (MPLG2_1877); succinate dehydrogenase iron-sulfur subunit: MPLG2_1876; succinate dehydrogenase cytochrome b subunit: MPLG2_1878.
  Ubiquinone + NADH + H+ => Ubiquinol + NAD+. Ubiquinone + NADH + H+ + 4 H+ <=> Ubiquinol + NAD+ + 4 H+ (R11945, EC 7.1.1.2). Catalysed by NADH-quinone oxidoreductase subunit A: nuoA (MPLG2_0341); NADH-quinone oxidoreductase subunit B: nuoB (MPLG2_0342); NADH-quinone oxidoreductase subunit C: nuoC (MPLG2_0343); NADH-quinone oxidoreductase subunit D: nuoD (MPLG2_0345); NADH-quinone oxidoreductase subunit E: nuoE (MPLG2_0346); NADH-quinone oxidoreductase subunit F: nuoF (MPLG2_0347); NADH-quinone oxidoreductase subunit G: nuoG (MPLG2_0348); NADH-quinone oxidoreductase subunit H: nuoH (MPLG2_0349); NADH-quinone oxidoreductase subunit I: nuoI (MPLG2_0350); NADH-quinone oxidoreductase subunit J: MPLG2_0351; NADH-quinone oxidoreductase subunit K: nuoK (MPLG2_0352); NADH-quinone oxidoreductase subunit L: nuoL (MPLG2_0353); NADH-quinone oxidoreductase subunit M: nuoM (MPLG2_0354); NADH-quinone oxidoreductase subunit N: nuoN (MPLG2_0355).

Other genes on the map:
  MPLG2_3308: conserved protein of unknown function [K03885; EC 1.6.5.9]
  MPLG2_0357: NADH dehydrogenase [K03885; EC 1.6.5.9]
  qcrA (MPLG2_2444): Cytochrome bc1 complex Rieske iron-sulfur subunit [K03890; EC 7.1.1.8]
  qcrB (MPLG2_2445): Cytochrome bc1 complex cytochrome b subunit [K03891; EC 7.1.1.8]
  qcrC (MPLG2_2443): Cytochrome bc1 complex cytochrome c subunit [K03889; EC 7.1.1.8]
  ctaB (MPLG2_2046): Protoheme IX farnesyltransferase [K02257; EC 2.5.1.141]
  MPLG2_2450: Cytochrome c oxidase polypeptide 4 [K27109; EC 7.1.1.9]
  ctaE (MPLG2_2442): putative cytochrome c oxidase subunit 3 [K02276; EC 7.1.1.9]
  ctaD (MPLG2_2451): cytochrome caa3 oxidase (subunit I) [K02274; EC 7.1.1.9]
  ctaC (MPLG2_2452): putative cytochrome c oxidase subunit 2 [K02275; EC 7.1.1.9]
  MPLG2_2045: conserved membrane protein of unknown function [K02259; EC 1.17.99.9]
  cydA (MPLG2_2709): cytochrome bb' ubiquinol oxidase (subunit I) [K00425; EC 7.1.1.7]
  MPLG2_2710: Cytochrome d ubiquinol oxidase subunit II [K00426; EC 7.1.1.7]
  atpA (MPLG2_1145): ATP synthase (subunit alpha, component F1) [K02111; EC 7.1.2.2, 7.2.2.1]
  atpD (MPLG2_1143): ATP synthase (subunit beta, component F1) [K02112; EC 7.1.2.2, 7.2.2.1]
  atpG (MPLG2_1144): ATP synthase gamma chain [K02115]
  atpH (MPLG2_1146): ATP synthase subunit delta [K02113]
  atpC (MPLG2_1142): ATP synthase epsilon chain [K02114]
  atpB (MPLG2_1149): ATP synthase subunit a [K02108]
  atpF (MPLG2_1147): ATP synthase subunit b [K02109]
  atpE (MPLG2_1148): ATP synthase subunit c [K02110]
  ppa (MPLG2_3650): Inorganic pyrophosphatase [K01507; EC 3.6.1.1]
  MPLG2_0040: Phosphoglycolate phosphatase [K06019; EC 3.6.1.1]
  ppk (MPLG2_3703): Polyphosphate kinase [K00937; EC 2.7.4.1]
  MPLG2_0506: Polyphosphate kinase 2 [K22468; EC 2.7.4.34]
  ppk (MPLG2_1052): Polyphosphate kinase 2 [K22468; EC 2.7.4.34]

Modules complete in this genome:
  NADH:quinone oxidoreductase, prokaryotes (M00144)
  Cytochrome bc1 complex respiratory unit (M00151)
  Cytochrome c oxidase, prokaryotes (M00155)
  F-type ATPase, prokaryotes and chloroplasts (M00157)
